5-phospho-alpha-D-ribose 1-diphosphate biosynthesis in Marinobacterium lacunae

Class: Metabolic intermediate biosynthesis. Proteins placed by automatic annotation (unreviewed entries).

Sub-pathway: 5-phospho-alpha-D-ribose 1-diphosphate from D-ribose 5-phosphate (route I)
Step 1 of 1: ribose-phosphate diphosphokinase (EC 2.7.6.1). Genes: prs (ADIMK_1061, A0A081G1F3)
  D-ribose 5-phosphate + ATP = 5-phospho-alpha-D-ribose 1-diphosphate + AMP + H(+) [RHEA:15609]
